A KEGG organism pathway
Organism: Candidatus Thiothrix singaporensis (Prokaryotes > Bacteria > other Gammaproteobacteria > Thiothrix)
Genes are placed on KEGG's reference pathway by orthology. The organism may not use every step.

Reaction sequence 1
Step 1: L-Serine <=> O-Acetyl-L-serine. L-Serine + Acetyl-CoA <=> O-Acetyl-L-serine + CoA (R00586, EC 2.3.1.30). Catalysed by serine O-acetyltransferase: cysE (HZT40_02185).
Step 2: O-Acetyl-L-serine + Hydrogen sulfide => L-Cysteine. O-Acetyl-L-serine + Hydrogen sulfide <=> L-Cysteine + Acetate (R00897, EC 2.5.1.47). Catalysed by cysteine synthase: HZT40_07285.

Reaction sequence 2 (genes listed for only part of it)
Step 1: L-Aspartate => 4-Phospho-L-aspartate. ATP + L-Aspartate <=> ADP + 4-Phospho-L-aspartate (R00480, EC 2.7.2.4). Catalysed by aspartate kinase: HZT40_09835.
Step 2: 4-Phospho-L-aspartate => L-Aspartate 4-semialdehyde. L-Aspartate 4-semialdehyde + Orthophosphate + NADP+ <=> 4-Phospho-L-aspartate + NADPH + H+ (R02291, EC 1.2.1.11). Catalysed by aspartate-semialdehyde dehydrogenase: asd (HZT40_22705), HZT40_16710.
Step 3: L-Aspartate 4-semialdehyde <=> L-Homoserine. L-Homoserine + NAD+ <=> L-Aspartate 4-semialdehyde + NADH + H+ (R01773, EC 1.1.1.3). Catalysed by homoserine dehydrogenase: HZT40_10300. Alternatively: L-Homoserine + NADP+ <=> L-Aspartate 4-semialdehyde + NADPH + H+ (R01775, EC 1.1.1.3). Catalysed by homoserine dehydrogenase: HZT40_10300.
Step 4: L-Homoserine <=> O-Succinyl-L-homoserine. Succinyl-CoA + L-Homoserine <=> CoA + O-Succinyl-L-homoserine (R01777, EC 2.3.1.46). Catalysed by homoserine O-acetyltransferase/O-succinyltransferase: metX (HZT40_19350); homoserine O-succinyltransferase/O-acetyltransferase: HZT40_05135.
Step 5: O-Succinyl-L-homoserine => L-Cystathionine. Reaction R03260. No gene is listed for this step.
Step 6: From the product of step 3: L-Homoserine => O-Phospho-L-homoserine. Reaction R01771. No gene is listed for this step.
Step 7: O-Phospho-L-homoserine => L-Cystathionine. Reaction R13363. No gene is listed for this step.
Step 8: L-Cystathionine => L-Homocysteine. Reaction R01286. No gene is listed for this step.
Step 9: L-Homocysteine => L-Methionine. 5-Methyltetrahydrofolate + L-Homocysteine <=> Tetrahydrofolate + L-Methionine (R00946, EC 2.1.1.13). Catalysed by 5-methyltetrahydrofolate--homocysteine methyltransferase: metH (HZT40_06890).

Reaction sequence 3 (genes listed for only part of it)
Step 1: L-Methionine => S-Adenosyl-L-methionine. Orthophosphate + Diphosphate + S-Adenosyl-L-methionine <=> ATP + L-Methionine + H2O (R00177, EC 2.5.1.6). Catalysed by S-adenosylmethionine synthetase: HZT40_22225.
Step 2: S-Adenosyl-L-methionine => S-Adenosyl-L-homocysteine. S-Adenosyl-L-methionine + DNA cytosine <=> S-Adenosyl-L-homocysteine + 5-Methylcytosine in DNA (R04858, EC 2.1.1.37). Catalysed by DNA (cytosine-5)-methyltransferase 1: dcm (HZT40_19480), HZT40_03505, dcm (HZT40_15155).
Step 3: S-Adenosyl-L-homocysteine => L-Homocysteine. Reaction R00192. No gene is listed for this step.
Step 4: L-Serine + L-Homocysteine => L-Cystathionine. Reaction R01290. No gene is listed for this step.

Further reactions
S-Adenosyl-L-methionine => S-Adenosylmethioninamine. S-Adenosyl-L-methionine + H+ <=> S-Adenosylmethioninamine + CO2 (R00178, EC 4.1.1.50). Catalysed by S-adenosylmethionine decarboxylase: speD (HZT40_17645).
S-Adenosylmethioninamine => 5'-Methylthioadenosine. S-Adenosylmethioninamine + Putrescine <=> 5'-Methylthioadenosine + Spermidine (R01920, EC 2.5.1.16). Catalysed by spermidine synthase: speE (HZT40_19795).
S-Methyl-5-thio-D-ribose 1-phosphate <=> S-Methyl-5-thio-D-ribulose 1-phosphate (R04420, EC 5.3.1.23). Catalysed by methylthioribose-1-phosphate isomerase: mtnA (HZT40_08070).
S-Methyl-5-thio-D-ribulose 1-phosphate => 2,3-Diketo-5-methylthiopentyl-1-phosphate. S-Methyl-5-thio-D-ribulose 1-phosphate <=> 2,3-Diketo-5-methylthiopentyl-1-phosphate + H2O (R07392, EC 4.2.1.109). Catalysed by methylthioribulose-1-phosphate dehydratase: HZT40_17745.
2,3-Diketo-5-methylthiopentyl-1-phosphate => 1,2-Dihydroxy-5-(methylthio)pent-1-en-3-one. 2,3-Diketo-5-methylthiopentyl-1-phosphate + H2O <=> 1,2-Dihydroxy-5-(methylthio)pent-1-en-3-one + Orthophosphate (R07395, EC 3.1.3.77). Catalysed by enolase-phosphatase E1: mtnC (HZT40_17735).
L-Methionine => Methanethiol. L-Methionine + H2O <=> Methanethiol + Ammonia + 2-Oxobutanoate (R00654, EC 4.4.1.11). Catalysed by methionine-gamma-lyase: HZT40_20960.
Methanethiol => L-Methionine. O-Acetyl-L-homoserine + Methanethiol <=> L-Methionine + Acetate (R00651, EC 2.5.1.49). Catalysed by O-acetylhomoserine (thiol)-lyase: HZT40_23000, HZT40_19355.
5'-S-Methyl-5'-thioinosine => S-Methyl-5-thio-D-ribose 1-phosphate. 5'-S-Methyl-5'-thioinosine + Orthophosphate <=> Hypoxanthine + S-Methyl-5-thio-D-ribose 1-phosphate (R09668, EC 2.4.2.44). Catalysed by 5'-methylthioinosine phosphorylase: HZT40_09555.
L-Homoserine => O-Acetyl-L-homoserine. Acetyl-CoA + L-Homoserine <=> CoA + O-Acetyl-L-homoserine (R01776, EC 2.3.1.31). Catalysed by homoserine O-acetyltransferase/O-succinyltransferase: metX; homoserine O-succinyltransferase/O-acetyltransferase: HZT40_05135.
O-Acetyl-L-homoserine => L-Homocysteine. O-Acetyl-L-homoserine + Hydrogen sulfide <=> L-Homocysteine + Acetate (R01287, EC 2.5.1.49). Catalysed by O-acetylhomoserine (thiol)-lyase: HZT40_23000, HZT40_19355.
O-Acetyl-L-homoserine => L-Homocysteine. O-Acetyl-L-homoserine + Thiosulfate + Thioredoxin + H+ <=> L-Homocysteine + Sulfite + Thioredoxin disulfide + Acetate (R02026). Catalysed by O-acetylhomoserine (thiol)-lyase: HZT40_23000, HZT40_19355.
2-Oxobutanoate <=> (S)-2-Aminobutanoate. (S)-2-Aminobutanoate + 2-Oxoglutarate <=> 2-Oxobutanoate + L-Glutamate (R10991, EC 2.6.1.42). Catalysed by branched-chain amino acid aminotransferase: ilvE (HZT40_21605), HZT40_17560.
(S)-2-Aminobutanoate => gamma-L-Glutamyl-L-2-aminobutyrate. ATP + L-Glutamate + (S)-2-Aminobutanoate <=> ADP + Orthophosphate + gamma-L-Glutamyl-L-2-aminobutyrate (R10993, EC 6.3.2.2). Catalysed by glutamate---cysteine ligase: HZT40_21185.
gamma-L-Glutamyl-L-2-aminobutyrate => Ophthalmate. ATP + gamma-L-Glutamyl-L-2-aminobutyrate + Glycine <=> ADP + Orthophosphate + Ophthalmate (R10994, EC 6.3.2.3). Catalysed by glutathione synthase: gshB (HZT40_17660).
O-Succinyl-L-homoserine => L-Homocysteine. O-Succinyl-L-homoserine + Hydrogen sulfide <=> L-Homocysteine + Succinate (R01288, EC 2.5.1.-). Catalysed by O-succinylhomoserine sulfhydrylase: HZT40_01125.
3-Sulfino-L-alanine => 3-Sulfinylpyruvate. 3-Sulfino-L-alanine + 2-Oxoglutarate <=> 3-Sulfinylpyruvate + L-Glutamate (R02619, EC 2.6.1.1). Catalysed by aspartate aminotransferase: HZT40_08415.
L-Cysteine <=> Mercaptopyruvate. L-Cysteine + 2-Oxoglutarate <=> Mercaptopyruvate + Glutamate (R00896, EC 2.6.1.1). Catalysed by aspartate aminotransferase: HZT40_08415.
L-Cysteate <=> 3-Sulfopyruvate. L-Cysteate + 2-Oxoglutarate <=> 3-Sulfopyruvate + L-Glutamate (R02433, EC 2.6.1.1). Catalysed by aspartate aminotransferase: HZT40_08415.
O-Phospho-L-serine <=> 3-Phosphonooxypyruvate. O-Phospho-L-serine + 2-Oxoglutarate <=> 3-Phosphonooxypyruvate + L-Glutamate (R04173, EC 2.6.1.52). Catalysed by phosphoserine aminotransferase: serC (HZT40_06670).
3-Phosphonooxypyruvate <=> 3-Phospho-D-glycerate. 3-Phospho-D-glycerate + NAD+ <=> 3-Phosphonooxypyruvate + NADH + H+ (R01513, EC 1.1.1.95). Catalysed by D-3-phosphoglycerate dehydrogenase / 2-oxoglutarate reductase: HZT40_06675.
O-Phospho-L-serine => L-Cysteine. O-Phospho-L-serine + Hydrogen sulfide <=> L-Cysteine + Orthophosphate (R07274, EC 2.5.1.47). Catalysed by cysteine synthase: HZT40_07285.
O-Phospho-L-serine => S-Sulfo-L-cysteine. O-Phospho-L-serine + Thiosulfate <=> S-Sulfo-L-cysteine + Orthophosphate (R12092, EC 2.8.5.1). Catalysed by S-sulfo-L-cysteine synthase (3-phospho-L-serine-dependent): HZT40_06145.
O-Acetyl-L-serine => S-Sulfo-L-cysteine. O-Acetyl-L-serine + Thiosulfate <=> S-Sulfo-L-cysteine + Acetate (R03132, EC 2.5.1.144). Catalysed by S-sulfo-L-cysteine synthase (O-acetyl-L-serine-dependent): cysM (HZT40_06050).

Compounds on the reference map, across all species
S-Adenosyl-L-methionine; S-Adenosyl-L-homocysteine; Pyruvate; L-Alanine; L-Aspartate; Glutathione; Sulfate; L-Serine; L-Methionine; Sulfite; L-Cysteine; 2-Oxobutanoate; L-Homocysteine; 5'-Methylthioadenosine; 3-Phospho-D-glycerate; L-Homoserine; Hydrogen sulfide; Methanethiol; L-Aspartate 4-semialdehyde; L-Cystine; L-Cysteate; 3-Sulfino-L-alanine; D-Cysteine; Mercaptopyruvate; O-Acetyl-L-serine; O-Phospho-L-serine; O-Acetyl-L-homoserine; O-Succinyl-L-homoserine; S-Adenosylmethioninamine; 4-Methylthio-2-oxobutanoic acid; 1-Aminocyclopropane-1-carboxylate; L-Homocystine; Thiocysteine; Dehydroalanine; L-Cystathionine; (S)-2-Aminobutanoate; L-Methionine S-oxide; 4-Phospho-L-aspartate; 5-Methylthio-D-ribose; N-Formylmethionine; 3-Phosphonooxypyruvate; S-Inosyl-L-homocysteine; S-Ribosyl-L-homocysteine; S-Methyl-5-thio-D-ribose 1-phosphate; S-Methyl-5-thio-D-ribulose 1-phosphate; Nicotianamine; Aminoacyl-L-methionine; S-Glutathionyl-L-cysteine; 3-Sulfinylpyruvate; 3-Sulfopyruvate; 3-Mercaptolactate; S-Sulfo-L-cysteine; Ethylene; 3-(Methylthio)propanoate; Sulfur dioxide; 1-Deoxy-D-xylulose 5-phosphate; HSO3-; (S)-3-Sulfolactate; (2R)-3-Sulfolactate; 1,2-Dihydroxy-5-(methylthio)pent-1-en-3-one; 2,3-Diketo-5-methylthiopentyl-1-phosphate; 2-Hydroxy-3-keto-5-methylthiopentenyl-1-phosphate; N-Acyl-L-homoserine lactone; 5'-S-Methyl-5'-thioinosine; gamma-L-Glutamyl-L-2-aminobutyrate; Ophthalmate; S-Methyl-1-thio-D-xylulose 5-phosphate

Name of this pathway: Cysteine and methionine metabolism - Candidatus Thiothrix singaporensis
KEGG pathway this00270
Class: Metabolism > Amino acid metabolism

Cysteine and methionine are sulfur-containing amino acids. Cysteine is synthesized from serine through different pathways in different organism groups. In bacteria and plants, cysteine is converted from serine (via acetylserine) by transfer of hydrogen sulfide. In animals, methionine-derived homocysteine is used as sulfur source and its condensation product with serine (cystathionine) is converted to cysteine. Cysteine is metabolized to pyruvate in multiple routes. Methionine is an essential amino acid, which animals cannot synthesize. In bacteria and plants, methionine is synthesized from aspartate. S-Adenosylmethionine (SAM), synthesized from methionine and ATP, is a methyl group donor in many important transfer reactions including DNA methylation for regulation of gene expression. SAM may also be used to regenerate methionine in the methionine salvage pathway.

Modules complete in this genome
Cysteine biosynthesis, serine => cysteine (M00021)

Related pathways
Glycolysis / Gluconeogenesis; Alanine, aspartate and glutamate metabolism; Glycine, serine and threonine metabolism; Valine, leucine and isoleucine biosynthesis; Taurine and hypotaurine metabolism; Glutathione metabolism; Pyruvate metabolism; Propanoate metabolism; Pantothenate and CoA biosynthesis; Terpenoid backbone biosynthesis; Sulfur metabolism
